RNA biosynthesis > DNA-dependent RNA polymerase (Pol) complexes > Pol I-V shared regulatory components > subunit 11
Tripterygium wilfordii, MapMan bin assignment (PLAZA 5.0)

Identifier: 15.1.6.9
Parent bin: RNA biosynthesis > DNA-dependent RNA polymerase (Pol) complexes > Pol I-V shared regulatory components

Genes assigned to this bin (3):
- TWI09G0558
- TWI75G1138
- TWI79G0904
